Glycerol degradation via glycerol kinase pathway in Thermofilum adornatum

Class: Polyol metabolism. Proteins placed by automatic annotation (unreviewed entries).

Sub-pathway: sn-glycerol 3-phosphate from glycerol
Step 1 of 1: glycerol kinase (EC 2.7.1.30). Genes: glpK (N186_06845, S6A5U9)
  glycerol + ATP = sn-glycerol 3-phosphate + ADP + H(+) [RHEA:21644]
